L-phenylalanine degradation in Pycnonotus jocosus

Class: Amino-acid degradation. Proteins placed by automatic annotation (unreviewed entries).

Sub-pathway: acetoacetate and fumarate from L-phenylalanine
Step 1 of 6: phenylalanine 4-monooxygenase (EC 1.14.16.1). Genes: Pah (PYCJOC_R03916, A0A7L2PEL2)
  (6R)-L-erythro-5,6,7,8-tetrahydrobiopterin + L-phenylalanine + O2 = (4aS,6R)-4a-hydroxy-L-erythro-5,6,7,8-tetrahydrobiopterin + L-tyrosine [RHEA:20273]
Step 2 of 6: tyrosine transaminase (EC 2.6.1.5); aromatic-amino-acid transaminase (EC 2.6.1.57). Genes: Tat (PYCJOC_R06267, A0A7L2NP96)
  L-tyrosine + 2-oxoglutarate = 3-(4-hydroxyphenyl)pyruvate + L-glutamate [RHEA:15093]
Step 4 of 6: homogentisate 1,2-dioxygenase (EC 1.13.11.5). Genes: Hgd (PYCJOC_R02698, A0A7L2NMQ9)
  homogentisate + O2 = 4-maleylacetoacetate + H(+) [RHEA:15449]
Step 5 of 6: maleylacetoacetate isomerase (EC 5.2.1.2); glutathione transferase (EC 2.5.1.18). Genes: Gstz1 (PYCJOC_R10676, A0A7L2P1D3)
  4-maleylacetoacetate = 4-fumarylacetoacetate [RHEA:14817]
  RX + glutathione = an S-substituted glutathione + a halide anion + H(+) [RHEA:16437]
Step 6 of 6: fumarylacetoacetase (EC 3.7.1.2). Genes: Fah (PYCJOC_R11998, A0A7L2P5S6)
  4-fumarylacetoacetate + H2O = acetoacetate + fumarate + H(+) [RHEA:10244]
